LOC_Os10g02584 targets (part 5 of 9)
Oryza sativa Japonica Group, PlantRegMap

Genes with the motif in their promoter, continued:
LOC_Os12g42700, LOC_Os10g18710, LOC_Os11g25770, LOC_Os08g40470, LOC_Os03g50780, LOC_Os07g43580, LOC_Os06g37120, LOC_Os12g25400, LOC_Os02g29110, LOC_Os05g06550, LOC_Os11g08760, LOC_Os03g14260, LOC_Os01g53870, LOC_Os06g35920, LOC_Os10g10080, LOC_Os07g06680, LOC_Os06g19250, LOC_Os07g38670, LOC_Os04g56490, LOC_Os11g28480, LOC_Os01g18340, LOC_Os10g39780, LOC_Os02g16510, LOC_Os01g06680, LOC_Os03g57670,
LOC_Os03g28040, LOC_Os04g44870, LOC_Os10g18970, LOC_Os08g30090, LOC_Os12g32010, LOC_Os01g49110, LOC_Os06g47350, LOC_Os03g49990, LOC_Os03g26440, LOC_Os09g03120, LOC_Os09g29330, LOC_Os05g30980, LOC_Os01g56860, LOC_Os01g39270, LOC_Os09g08210, LOC_Os02g01630, LOC_Os02g10570, LOC_Os04g49520, LOC_Os07g01600, LOC_Os05g48710, LOC_Os10g29130, LOC_Os05g32474, LOC_Os02g51420, LOC_Os07g43560, LOC_Os02g35640,
LOC_Os02g50210, LOC_Os04g10330, LOC_Os03g57410, LOC_Os08g40800, LOC_Os12g17570, LOC_Os01g19490, LOC_Os05g23220, LOC_Os03g40650, LOC_Os02g09630, LOC_Os01g31660, LOC_Os11g40230, LOC_Os11g09350, LOC_Os01g29910, LOC_Os07g40630, LOC_Os01g03710, LOC_Os12g44350, LOC_Os01g46420, LOC_Os04g33540, LOC_Os12g40570, LOC_Os05g08190, LOC_Os08g32760, LOC_Os02g35320, LOC_Os08g39694, LOC_Os12g07470, LOC_Os06g16110,
LOC_Os09g09420, LOC_Os12g13150, LOC_Os03g40310, LOC_Os06g21380, LOC_Os10g42670, LOC_Os08g01260, LOC_Os04g09350, LOC_Os07g45170, LOC_Os04g21060, LOC_Os02g29490, LOC_Os02g55330, LOC_Os10g04560, LOC_Os12g07680, LOC_Os03g59530, LOC_Os01g35410, LOC_Os05g05430, LOC_Os10g02240, LOC_Os10g12480, LOC_Os07g49020, LOC_Os02g40180, LOC_Os11g06430, LOC_Os06g35490, LOC_Os08g06200, LOC_Os07g27390, LOC_Os08g37320,
LOC_Os07g14920, LOC_Os07g20840, LOC_Os01g14110, LOC_Os02g24596, LOC_Os04g38480, LOC_Os09g23260, LOC_Os05g37810, LOC_Os02g25490, LOC_Os10g36270, LOC_Os11g20350, LOC_Os07g42530, LOC_Os07g38760, LOC_Os08g34210, LOC_Os03g56290, LOC_Os10g23090, LOC_Os08g43390, LOC_Os07g38090, LOC_Os01g29469, LOC_Os01g04100, LOC_Os05g51210, LOC_Os08g06370, LOC_Os07g03220, LOC_Os06g19880, LOC_Os07g06315, LOC_Os10g20440,
LOC_Os11g07370, LOC_Os09g28500, LOC_Os06g39010, LOC_Os05g15820, LOC_Os09g14920, LOC_Os07g04580, LOC_Os07g46450, LOC_Os05g42410, LOC_Os02g27480, LOC_Os01g04560, LOC_Os02g53510, LOC_Os03g48270, LOC_Os03g26200, LOC_Os06g46160, LOC_Os01g28670, LOC_Os01g04660, LOC_Os09g23399, LOC_Os05g09060, LOC_Os04g40300, LOC_Os11g19710, LOC_Os12g13174, LOC_Os01g03030, LOC_Os03g48730, LOC_Os10g04880, LOC_Os06g06410,
LOC_Os06g39480, LOC_Os02g52330, LOC_Os08g09240, LOC_Os01g04900, LOC_Os04g20749, LOC_Os02g28660, LOC_Os01g01840, LOC_Os02g02780, LOC_Os08g35040, LOC_Os01g08180, LOC_Os01g67150, LOC_Os10g26070, LOC_Os08g30980, LOC_Os12g01950, LOC_Os11g09860, LOC_Os05g37860, LOC_Os05g33290, LOC_Os02g30240, LOC_Os02g05820, LOC_Os11g04850, LOC_Os05g19900, LOC_Os05g01670, LOC_Os08g33470, LOC_Os07g23600, LOC_Os12g10810,
LOC_Os01g74040, LOC_Os12g17010, LOC_Os01g42520, LOC_Os07g22930, LOC_Os02g45650, LOC_Os08g39820, LOC_Os07g43210, LOC_Os12g01140, LOC_Os11g33030, LOC_Os03g03150, LOC_Os01g07750, LOC_Os02g51570, LOC_Os06g38110, LOC_Os01g70730, LOC_Os01g08160, LOC_Os05g04640, LOC_Os04g28920, LOC_Os01g10260, LOC_Os10g04570, LOC_Os11g02090, LOC_Os06g08550, LOC_Os09g11150, LOC_Os11g47436, LOC_Os03g39520, LOC_Os05g19840,
LOC_Os10g08410, LOC_Os02g45410, LOC_Os01g11650, LOC_Os03g28230, LOC_Os12g30610, LOC_Os01g40190, LOC_Os03g19350, LOC_Os09g20560, LOC_Os02g15970, LOC_Os11g19140, LOC_Os03g59600, LOC_Os01g06570, LOC_Os02g45960, LOC_Os08g14070, LOC_Os11g39400, LOC_Os10g09280, LOC_Os05g14480, LOC_Os05g39210, LOC_Os07g42310, LOC_Os03g10100, LOC_Os11g43960, LOC_Os06g39344, LOC_Os06g33759, LOC_Os02g55250, LOC_Os05g44980,
LOC_Os01g07300, LOC_Os08g36700, LOC_Os12g40890, LOC_Os06g21610, LOC_Os01g20890, LOC_Os07g12000, LOC_Os03g04169, LOC_Os06g06730, LOC_Os02g35820, LOC_Os02g16100, LOC_Os08g19390, LOC_Os08g26560, LOC_Os01g15760, LOC_Os11g31880, LOC_Os12g09410, LOC_Os03g56790, LOC_Os04g17090, LOC_Os11g38980, LOC_Os02g08140, LOC_Os07g16950, LOC_Os01g72920, LOC_Os03g58090, LOC_Os06g16980, LOC_Os05g41130, LOC_Os03g47686,
LOC_Os10g08740, LOC_Os01g64990, LOC_Os07g04010, LOC_Os02g57660, LOC_Os07g37300, LOC_Os05g08854, LOC_Os06g01950, LOC_Os07g07290, LOC_Os06g33980, LOC_Os03g44270, LOC_Os01g62920, LOC_Os03g02320, LOC_Os02g56750, LOC_Os01g71220, LOC_Os01g58010, LOC_Os07g10250, LOC_Os04g25790, LOC_Os07g09660, LOC_Os01g34630, LOC_Os09g06650, LOC_Os02g16450, LOC_Os03g44260, LOC_Os03g01490, LOC_Os07g42160, LOC_Os03g30400,
LOC_Os04g44260, LOC_Os09g39910, LOC_Os06g27970, LOC_Os03g20200, LOC_Os06g42040, LOC_Os02g54730, LOC_Os03g60240, LOC_Os05g28350, LOC_Os03g59410, LOC_Os08g34560, LOC_Os01g71256, LOC_Os06g14690, LOC_Os02g49180, LOC_Os11g43180, LOC_Os05g38630, LOC_Os07g43420, LOC_Os04g13070, LOC_Os10g05180, LOC_Os11g05680, LOC_Os12g09340, LOC_Os11g09280, LOC_Os08g10930, LOC_Os02g26330, LOC_Os01g18200, LOC_Os12g22670,
LOC_Os07g01780, LOC_Os05g23670, LOC_Os01g72600, LOC_Os07g27320, LOC_Os01g27250, LOC_Os11g05540, LOC_Os06g42164, LOC_Os09g33650, LOC_Os02g29880, LOC_Os12g26720, LOC_Os07g34180, LOC_Os01g38670, LOC_Os06g41710, LOC_Os03g58390, LOC_Os07g45130, LOC_Os04g44160, LOC_Os05g23380, LOC_Os05g22650, LOC_Os12g41870, LOC_Os02g06420, LOC_Os11g06650, LOC_Os09g25480, LOC_Os03g20760, LOC_Os11g09170, LOC_Os01g62700,
LOC_Os12g19230, LOC_Os06g17030, LOC_Os07g47280, LOC_Os03g32890, LOC_Os03g26229, LOC_Os03g03490, LOC_Os08g40880, LOC_Os11g45750, LOC_Os07g36940, LOC_Os06g12900, LOC_Os10g05300, LOC_Os04g18010, LOC_Os09g13570, LOC_Os03g06170, LOC_Os01g28140, LOC_Os12g41750, LOC_Os08g14050, LOC_Os12g42790, LOC_Os12g03430, LOC_Os11g21990, LOC_Os02g28590, LOC_Os07g10420, LOC_Os11g32940, LOC_Os09g15620, LOC_Os08g17410,
LOC_Os04g54720, LOC_Os05g21050, LOC_Os12g03370, LOC_Os01g05570, LOC_Os03g56600, LOC_Os02g17430, LOC_Os08g11240, LOC_Os06g12230, LOC_Os03g40980, LOC_Os06g17270, LOC_Os06g43570, LOC_Os12g35080, LOC_Os06g04510, LOC_Os10g42072, LOC_Os10g30610, LOC_Os08g33488, LOC_Os05g45520, LOC_Os08g04390, LOC_Os05g39230, LOC_Os07g10520, LOC_Os12g05690, LOC_Os11g03850, LOC_Os02g08530, LOC_Os05g14710, LOC_Os04g02640,
LOC_Os11g12810, LOC_Os06g43270, LOC_Os11g09710, LOC_Os07g24190, LOC_Os03g55010, LOC_Os11g32500, LOC_Os05g08500, LOC_Os05g40370, LOC_Os11g05310, LOC_Os03g07140, LOC_Os10g08590, LOC_Os11g02750, LOC_Os05g35850, LOC_Os04g24070, LOC_Os11g47210, LOC_Os03g28204, LOC_Os05g02050, LOC_Os05g31950, LOC_Os01g56820, LOC_Os04g44880, LOC_Os04g31950, LOC_Os03g42700, LOC_Os06g09010, LOC_Os02g14855, LOC_Os12g05250,
LOC_Os01g68700, LOC_Os10g33460, LOC_Os11g38020, LOC_Os05g13560, LOC_Os10g22630, LOC_Os09g10680, LOC_Os11g36570, LOC_Os11g31710, LOC_Os11g25970, LOC_Os01g12070, LOC_Os02g58040, LOC_Os01g69000, LOC_Os06g08520, LOC_Os02g16180, LOC_Os11g06595, LOC_Os02g34840, LOC_Os10g30280, LOC_Os03g21520, LOC_Os01g17214, LOC_Os12g30540, LOC_Os07g05020, LOC_Os04g12550, LOC_Os02g53810, LOC_Os03g39590, LOC_Os11g04930,
LOC_Os10g42830, LOC_Os11g43000, LOC_Os12g02720, LOC_Os09g20530, LOC_Os04g56309, LOC_Os12g26330, LOC_Os01g45150, LOC_Os07g47080, LOC_Os07g27260, LOC_Os06g11500, LOC_Os03g07530, LOC_Os02g19130, LOC_Os03g15230, LOC_Os01g42660, LOC_Os04g53990, LOC_Os04g20940, LOC_Os03g32790, LOC_Os01g24810, LOC_Os12g05890, LOC_Os03g50390, LOC_Os11g37260, LOC_Os01g10300, LOC_Os03g63750, LOC_Os12g07120, LOC_Os01g17380,
LOC_Os01g55720, LOC_Os08g35820, LOC_Os03g60610, LOC_Os06g17870, LOC_Os04g49240, LOC_Os11g38550, LOC_Os02g47230, LOC_Os03g55200, LOC_Os06g10030, LOC_Os11g16520, LOC_Os07g03590, LOC_Os04g03990, LOC_Os01g10640, LOC_Os06g06115, LOC_Os06g33880, LOC_Os05g48290, LOC_Os05g21140, CFL1, LOC_Os12g08710, LOC_Os08g23690, LOC_Os10g35170, LOC_Os07g06600, LOC_Os11g17220, LOC_Os10g40804, LOC_Os07g28160,
LOC_Os10g35250, LOC_Os05g14170, LOC_Os12g08870, LOC_Os12g42600, LOC_Os11g35390, LOC_Os11g06700, LOC_Os01g48140, LOC_Os09g19210, LOC_Os11g27710, LOC_Os01g71650, LOC_Os04g26280, LOC_Os03g59670, LOC_Os02g57600, LOC_Os12g12370, LOC_Os12g22640, LOC_Os04g17820, LOC_Os09g18620, LOC_Os01g04324, LOC_Os10g36450, LOC_Os06g19150, LOC_Os02g53110, LOC_Os02g02500, LOC_Os08g11570, LOC_Os09g09650, LOC_Os05g10510,
LOC_Os12g19440, LOC_Os10g03630, LOC_Os02g32360, LOC_Os04g08180, LOC_Os05g47970, LOC_Os11g37830, LOC_Os09g16850, LOC_Os02g03180, LOC_Os05g33090, LOC_Os08g19190, LOC_Os06g43580, ChrSy.fgenesh.gene.33, LOC_Os08g16090, LOC_Os06g23590, LOC_Os01g54940, LOC_Os02g33380, LOC_Os12g41340, LOC_Os03g63030, LOC_Os08g05910, LOC_Os05g17170, LOC_Os12g22850, LOC_Os05g16990, LOC_Os08g32870, LOC_Os05g43570, LOC_Os04g08460,
LOC_Os08g20090, LOC_Os02g10760, LOC_Os11g08180, LOC_Os04g31670, LOC_Os01g25370, LOC_Os10g18820, LOC_Os06g34940, LOC_Os01g32830, LOC_Os01g66350, LOC_Os01g45670, LOC_Os09g34090, LOC_Os10g28060, LOC_Os05g01210, LOC_Os04g06830, LOC_Os12g13140, LOC_Os08g31730, LOC_Os01g53340, LOC_Os03g36370, LOC_Os01g56830, LOC_Os01g60750, LOC_Os03g44890, LOC_Os04g12560, LOC_Os06g21850, LOC_Os04g12990, LOC_Os02g50480,
LOC_Os01g36860, LOC_Os01g41050, LOC_Os07g15959, LOC_Os11g13830, LOC_Os03g43750, LOC_Os12g42210, LOC_Os12g35320, LOC_Os09g38900, LOC_Os05g08830, LOC_Os04g36620, LOC_Os09g34160, LOC_Os07g04690, LOC_Os07g30090, LOC_Os04g11330, LOC_Os11g27570, LOC_Os01g35830, LOC_Os04g42980, LOC_Os09g01410, LOC_Os01g41290, LOC_Os05g51850, LOC_Os07g31270, LOC_Os07g05740, LOC_Os06g12490, LOC_Os03g55450, LOC_Os01g49950,
LOC_Os02g39230, LOC_Os04g19340, LOC_Os07g40840, LOC_Os10g12120, TGAL4, LOC_Os04g52100, LOC_Os07g22700, LOC_Os11g36340, LOC_Os02g21470, LOC_Os07g35040, LOC_Os07g13834, LOC_Os06g35790, LOC_Os03g24460, LOC_Os01g49980, LOC_Os07g28360, LOC_Os02g22450, LOC_Os03g57160, LOC_Os02g32620, LOC_Os08g10040, LOC_Os05g37800, LOC_Os05g28540, LOC_Os02g03840, LOC_Os04g30990, LOC_Os05g25540, LOC_Os08g44620,
LOC_Os01g41190, LOC_Os01g53620, LOC_Os02g49690, LOC_Os08g01220, LOC_Os06g05424, LOC_Os08g40860, LOC_Os11g17870, LOC_Os02g48800, LOC_Os11g09120, LOC_Os08g02230, LOC_Os03g01790, LOC_Os06g03580, LOC_Os05g43040, LOC_Os05g23590, LOC_Os03g41110, LOC_Os06g33730, LOC_Os01g54640, LOC_Os12g01940, LOC_Os01g08020, LOC_Os03g14510, LOC_Os02g43510, LOC_Os09g15250, LOC_Os04g40340, LOC_Os05g04720, LOC_Os08g34370,
LOC_Os06g34570, LOC_Os06g51060, LOC_Os07g31040, LOC_Os02g53990, LOC_Os08g33190, LOC_Os02g18010, LOC_Os10g37960, LOC_Os01g72030, LOC_Os02g07300, LOC_Os02g42497, LOC_Os05g04960, LOC_Os03g59440, LOC_Os01g40170, LOC_Os03g37377, LOC_Os07g09990, LOC_Os09g20440, LOC_Os06g46770, LOC_Os12g02150, LOC_Os04g06170, LOC_Os02g01270, LOC_Os05g23720, TGA2.2, LOC_Os01g27890, LOC_Os11g37100, LOC_Os01g27330,
LOC_Os10g34540, LOC_Os04g35100, LOC_Os09g13510, LOC_Os10g42820, LOC_Os02g06110, LOC_Os04g21420, LOC_Os01g01640, LOC_Os03g18370, LOC_Os01g74330, LOC_Os09g26300, LOC_Os06g34550, LOC_Os01g61880, LOC_Os12g06480, LOC_Os11g12710, LOC_Os12g27140, LOC_Os04g53800, LOC_Os03g20370, LOC_Os04g29870, LOC_Os04g38530, LOC_Os08g31900, LOC_Os03g24910, LOC_Os01g04030, LOC_Os02g01090, LOC_Os01g19740, LOC_Os08g08205,
LOC_Os03g15850, LOC_Os04g25510, LOC_Os08g42120, ChrSy.fgenesh.gene.1, LOC_Os02g38250, LOC_Os01g60309, LOC_Os01g21010, LOC_Os04g07830, LOC_Os02g54160, LOC_Os06g23320, LOC_Os03g14290, LOC_Os04g27460, LOC_Os01g61450, LOC_Os10g22550, LOC_Os02g33250, LOC_Os07g23780, LOC_Os06g39890, LOC_Os04g23480, LOC_Os07g08330, LOC_Os04g37530, LOC_Os05g09600, LOC_Os07g01810, LOC_Os12g07480, LOC_Os12g12664, LOC_Os10g38510,
LOC_Os08g38240, LOC_Os01g35320, LOC_Os07g33520, LOC_Os05g15660, LOC_Os03g45000, LOC_Os03g08700, LOC_Os03g52460, LOC_Os01g42970, LOC_Os01g43870, LOC_Os08g29660, LOC_Os08g17430, LOC_Os12g01922, LOC_Os02g44690, LOC_Os02g30200, LOC_Os11g28130, LOC_Os05g22480, LOC_Os08g39610, LOC_Os07g32700, LOC_Os06g08590, LOC_Os07g40270, LOC_Os02g10650, LOC_Os01g03380, LOC_Os11g02510, LOC_Os05g39050, LOC_Os04g24160,
LOC_Os02g24890, LOC_Os06g11330, LOC_Os01g28690, LOC_Os01g49410, LOC_Os07g38500, LOC_Os09g28150, LOC_Os09g39390, LOC_Os10g40140, LOC_Os06g51530, LOC_Os03g58870, LOC_Os03g52900, LOC_Os07g43910, LOC_Os09g29070, LOC_Os08g04470, LOC_Os02g49720, LOC_Os02g04170, LOC_Os11g37080, LOC_Os12g03980, LOC_Os11g17660, LOC_Os11g14370, LOC_Os09g28580, LOC_Os04g02360, LOC_Os11g17830, LOC_Os03g47850, LOC_Os08g02640,
LOC_Os01g11850, LOC_Os08g15248, LOC_Os01g02750, LOC_Os08g16060, LOC_Os06g09380, LOC_Os07g48450, LOC_Os05g37760, LOC_Os03g53130, LOC_Os01g08880, LOC_Os06g01720, LOC_Os09g10250, LOC_Os11g46290, LOC_Os08g42680, LOC_Os12g25440, LOC_Os03g26100, LOC_Os01g31260, LOC_Os01g32900, LOC_Os12g30500, LOC_Os08g30800, LOC_Os08g21060, LOC_Os01g16730, LOC_Os12g35040, LOC_Os03g40390, LOC_Os04g28880, LOC_Os02g28930,
LOC_Os07g08960, LOC_Os02g46070, LOC_Os03g24220, LOC_Os11g10490, LOC_Os04g05060, LOC_Os04g32590, LOC_Os06g41384, LOC_Os06g30330, LOC_Os10g15120, LOC_Os03g36380, LOC_Os05g46700, LOC_Os12g12600, LOC_Os02g37120, LOC_Os08g06620, LOC_Os01g67200, LOC_Os11g03420, LOC_Os01g68324, LOC_Os06g27490, LOC_Os02g03890, LOC_Os08g16730, LOC_Os12g39960, LOC_Os07g39890, LOC_Os01g64020, LOC_Os01g39950, LOC_Os07g22450,
LOC_Os02g48964, LOC_Os01g09300, LOC_Os02g06430, LOC_Os08g05020, LOC_Os08g41710, LOC_Os09g35530, LOC_Os04g52510, LOC_Os02g47960, LOC_Os03g29614, LOC_Os08g37730, LOC_Os01g46926, LOC_Os01g41180, LOC_Os05g31720, LOC_Os03g48410, LOC_Os10g33030, LOC_Os01g57840, LOC_Os01g21750, LOC_Os01g57830, LOC_Os10g08026, LOC_Os01g73990, LOC_Os08g29590, LOC_Os04g15640, LOC_Os03g07190, LOC_Os02g57900, LOC_Os08g15340,
LOC_Os02g07900, LOC_Os11g43510, LOC_Os04g02100, LOC_Os07g42834, LOC_Os07g33680, LOC_Os04g28800, LOC_Os07g01340, LOC_Os07g40780, LOC_Os02g58230, LOC_Os09g07250, LOC_Os08g03290, LOC_Os06g22990, LOC_Os03g43080, LOC_Os09g32430, LOC_Os08g19114, LOC_Os09g34860, LOC_Os01g05064, LOC_Os05g41210, LOC_Os06g42010, LOC_Os10g01670, LOC_Os03g64110, LOC_Os07g08480, LOC_Os02g58670, LOC_Os03g25390, LOC_Os05g48416,
LOC_Os02g58450, LOC_Os11g32890, LOC_Os04g18130, LOC_Os03g30410, LOC_Os11g13960, LOC_Os07g38570, LOC_Os05g03870, LOC_Os04g10590, LOC_Os07g35860, LOC_Os03g11570, LOC_Os04g18600, LOC_Os02g35190, LOC_Os04g28810, LOC_Os01g68750, LOC_Os02g36749, LOC_Os08g32580, LOC_Os09g37920, LOC_Os01g33040, LOC_Os06g08860, LOC_Os12g41860, LOC_Os04g38274, LOC_Os06g16330, LOC_Os12g01640, LOC_Os02g15885, LOC_Os03g06330,
LOC_Os09g38460, LOC_Os03g05510, LOC_Os12g39200, LOC_Os06g43190, LOC_Os04g13260, LOC_Os06g03810, LOC_Os12g35970, LOC_Os02g47110, LOC_Os03g03560, LOC_Os01g51260, LOC_Os05g46390, LOC_Os11g05494, LOC_Os10g07200, LOC_Os04g05410, LOC_Os02g17040, LOC_Os07g13240, LOC_Os09g13150, LOC_Os01g59880, LOC_Os03g45870, LOC_Os05g46120, LOC_Os04g35190, LOC_Os01g56810, LOC_Os06g49460, LOC_Os03g08640, LOC_Os03g12110,
LOC_Os10g08760, LOC_Os08g39900, LOC_Os06g36970, LOC_Os11g04720, LOC_Os02g25449, LOC_Os06g48610, LOC_Os05g14070, LOC_Os05g08650, LOC_Os04g58080, LOC_Os02g27400, LOC_Os08g40700, LOC_Os05g50440, LOC_Os03g49740, LOC_Os10g40220, LOC_Os07g16440, LOC_Os03g20070, LOC_Os11g32820, LOC_Os03g61370, LOC_Os07g47450, LOC_Os08g38050, LOC_Os09g28530, LOC_Os01g08570, LOC_Os11g20320, LOC_Os04g38525, LOC_Os08g25240,
LOC_Os05g51100, LOC_Os06g35570, ChrSy.fgenesh.gene.60, LOC_Os12g41124, LOC_Os05g12100, LOC_Os12g03290, LOC_Os07g24080, LOC_Os04g26640, LOC_Os06g50220, LOC_Os01g42710, LOC_Os05g26310, LOC_Os08g29390, LOC_Os11g45250, LOC_Os11g34400, LOC_Os11g45200, LOC_Os11g04240, LOC_Os07g23300, LOC_Os11g30080, LOC_Os01g68260, LOC_Os06g06650, LOC_Os06g38594, LOC_Os02g43880, LOC_Os06g36710, LOC_Os11g08314, LOC_Os08g34300,
LOC_Os08g35920, LOC_Os03g41860, LOC_Os04g33860, LOC_Os03g56840, LOC_Os12g41780, LOC_Os07g02420, LOC_Os02g50950, LOC_Os02g46780, LOC_Os09g11440, LOC_Os09g19440, LOC_Os05g25460, LOC_Os02g46400, LOC_Os11g14170, LOC_Os04g52810, LOC_Os11g02530, LOC_Os12g23530, LOC_Os11g13930, LOC_Os08g01880, LOC_Os10g02560, LOC_Os04g38830, LOC_Os03g27210, LOC_Os11g02360, LOC_Os08g42580, LOC_Os09g39760, LOC_Os06g47530,
LOC_Os11g04190, LOC_Os12g09700, LOC_Os11g13420, LOC_Os10g41580, LOC_Os09g27900, LOC_Os02g47580, LOC_Os10g10744, LOC_Os06g30060, LOC_Os10g21860, LOC_Os03g36830, LOC_Os10g25680, LOC_Os11g34470, LOC_Os01g62690, LOC_Os10g32740, LOC_Os06g13710, LOC_Os10g18700, LOC_Os01g12040, LOC_Os11g08235, LOC_Os06g43640, LOC_Os03g01560, LOC_Os02g10750, LOC_Os02g42350, LOC_Os01g29180, LOC_Os11g35220, LOC_Os07g04050,
LOC_Os01g62020, LOC_Os01g15580, LOC_Os09g19790, LOC_Os02g03790, LOC_Os04g56740, LOC_Os02g03670, LOC_Os01g57650, LOC_Os06g47120, LOC_Os04g21120, LOC_Os09g35630, LOC_Os12g06150, LOC_Os04g54590, LOC_Os04g16580, LOC_Os04g57819, LOC_Os10g18850, LOC_Os05g24110, LOC_Os01g68500, LOC_Os04g50176, LOC_Os03g27140, LOC_Os09g04430, LOC_Os10g27170, LOC_Os09g15690, LOC_Os12g29670, LOC_Os07g44690, LOC_Os04g30880,
LOC_Os01g63770, LOC_Os12g10360, LOC_Os04g44190, LOC_Os03g15980, LOC_Os07g15710, LOC_Os02g19330, LOC_Os02g21330, LOC_Os01g13024, LOC_Os06g30710, LOC_Os03g43390, LOC_Os09g37790, LOC_Os06g40730, LOC_Os03g61480, LOC_Os04g31470, LOC_Os08g27676, LOC_Os12g28480, LOC_Os09g07330, LOC_Os02g30730, KIN14H, LOC_Os01g47070, LOC_Os01g67314, LOC_Os03g62480, LOC_Os01g42020, LOC_Os07g18060, LOC_Os05g25090,
LOC_Os08g28360, LOC_Os11g18220, LOC_Os02g34590, LOC_Os01g57720, LOC_Os07g47250, LOC_Os11g37250, LOC_Os05g02900, LOC_Os04g39120, LOC_Os07g01770, LOC_Os09g21280, LOC_Os06g06700, LOC_Os01g64690, LOC_Os03g47350, LOC_Os10g07270, LOC_Os04g36070, LOC_Os02g21080, LOC_Os01g39830, LOC_Os07g12100, LOC_Os12g13410, LOC_Os04g58250, LOC_Os04g53350, LOC_Os01g43680, LOC_Os03g56100, LOC_Os12g12720, LOC_Os05g31360,
LOC_Os09g35620, LOC_Os08g15720, LOC_Os10g19912, LOC_Os03g42080, LOC_Os06g29370, LOC_Os05g41150, LOC_Os09g28140, LOC_Os11g09610, ChrUn.fgenesh.gene.53, LOC_Os03g15470, LOC_Os03g14850, LOC_Os10g36760, LOC_Os04g52140, LOC_Os03g58740, LOC_Os10g29710, LOC_Os10g15370, LOC_Os05g18010, LOC_Os06g21390, LOC_Os02g09860, LOC_Os03g60992, LOC_Os05g27660, LOC_Os10g26470, LOC_Os02g21910, LOC_Os01g62584, LOC_Os03g33509,
LOC_Os02g50830, LOC_Os05g11220, LOC_Os11g17520, LOC_Os08g02430, LOC_Os02g38080, LOC_Os01g21920, LOC_Os11g45370, LOC_Os05g02100, LOC_Os01g13490, LOC_Os02g45580, LOC_Os08g35990, LOC_Os01g01830, LOC_Os02g43314, LOC_Os05g25680, LOC_Os01g66240, NAC077, LOC_Os01g13390, LOC_Os06g37660, LOC_Os09g15900, LOC_Os10g42230, LOC_Os07g38130, LOC_Os08g43654, LOC_Os01g18360, LOC_Os09g28810, LOC_Os01g45000,
LOC_Os07g22190, LOC_Os11g11500, LOC_Os06g49010, LOC_Os07g12110, LOC_Os01g16990, LOC_Os10g02340, LOC_Os09g13920, LOC_Os11g18930, LOC_Os11g22470, LOC_Os12g32730, LOC_Os05g41450, LOC_Os02g15440, LOC_Os03g30880, LOC_Os07g13100, LOC_Os06g06110, LOC_Os10g03690, LOC_Os08g40850, LOC_Os02g47950, LOC_Os04g33200, LOC_Os01g05460, LOC_Os02g25230, LOC_Os12g40540, LOC_Os02g35810, LOC_Os01g14420, LOC_Os03g53090,
LOC_Os11g40960, LOC_Os03g63290, LOC_Os02g54890, LOC_Os04g57510, LOC_Os11g28970, LOC_Os07g12730, LOC_Os05g37920, LOC_Os02g56480, LOC_Os08g34290, LOC_Os01g38960, LOC_Os06g40360, LOC_Os09g11050, LOC_Os07g06620, ChrSy.fgenesh.gene.30, LOC_Os03g50190, LOC_Os02g56010, LOC_Os01g27180, LOC_Os01g64790, LOC_Os02g10070, LOC_Os03g60950, LOC_Os06g06300, LOC_Os03g15730, LOC_Os11g47039, LOC_Os05g18970, LOC_Os04g54930,
LOC_Os06g45680, LOC_Os05g29800, LOC_Os09g20020, LOC_Os11g19250, LOC_Os04g24180, LOC_Os06g12790, LOC_Os08g44860, LOC_Os02g09830, LOC_Os11g13860, LOC_Os01g65440, LOC_Os09g03750, LOC_Os06g48640, LOC_Os06g39840, LOC_Os05g03030, LOC_Os12g36680, LOC_Os08g36610, LOC_Os06g03970, LOC_Os05g06770, LOC_Os02g43920, LOC_Os08g29710, LOC_Os06g13160, LOC_Os08g02300, LOC_Os08g03410, LOC_Os03g07800, LOC_Os01g01610,
LOC_Os08g30360, LOC_Os07g38830, LOC_Os03g54780, LOC_Os09g28920, LOC_Os05g49970, LOC_Os03g43860, LOC_Os07g46690, LOC_Os07g12590, LOC_Os05g11010, LOC_Os08g09160, LOC_Os06g03090, LOC_Os05g45620, LOC_Os03g02240, LOC_Os11g37640, LOC_Os04g52380, LOC_Os01g36330, LOC_Os02g08400, LOC_Os11g18610, LOC_Os11g02070, LOC_Os03g55100, LOC_Os08g02590, LOC_Os08g25880, LOC_Os11g22350, LOC_Os01g41980, LOC_Os05g07720,
LOC_Os04g22400, LOC_Os04g16050, LOC_Os04g20210, LOC_Os09g04500, LOC_Os01g47530, LOC_Os03g39640, LOC_Os04g04890, LOC_Os07g02360, LOC_Os03g09230, LOC_Os03g48930, LOC_Os07g32580, LOC_Os03g57569, LOC_Os06g05272, LOC_Os10g28450, LOC_Os12g25494, LOC_Os08g09680, LOC_Os02g27990, LOC_Os03g49850, LOC_Os01g60760, LOC_Os01g51000, LOC_Os11g24060, LOC_Os09g31950, LOC_Os05g23450, LOC_Os03g57280, LOC_Os07g27450,
LOC_Os03g51160, LOC_Os10g03620, LOC_Os08g31460, LOC_Os03g63310, LOC_Os01g66860, LOC_Os04g13540, LOC_Os06g31220, LOC_Os10g33700, LOC_Os01g03970, LOC_Os11g29610, LOC_Os05g34890, LOC_Os05g01190, LOC_Os05g49590, LOC_Os06g12960, LOC_Os03g02830, LOC_Os01g73620, LOC_Os11g32160, LOC_Os07g22720, LOC_Os08g39390, LOC_Os04g36780, LOC_Os12g10120, LOC_Os01g08270, LOC_Os05g07850, LOC_Os01g57380, LOC_Os08g17100,
LOC_Os12g02050, LOC_Os06g24250, LOC_Os05g01870, LOC_Os08g26030, LOC_Os01g49180, LOC_Os10g37780, LOC_Os01g08470, LOC_Os05g07490, LOC_Os07g28430, LOC_Os04g31070, LOC_Os11g14300, LOC_Os02g02040, LOC_Os01g48270, LOC_Os12g25240, LOC_Os01g45050, LOC_Os02g55950, LOC_Os02g09150, LOC_Os02g56910, LOC_Os11g15520, LOC_Os10g39740, LOC_Os03g58850, LOC_Os07g12550, LOC_Os07g48596, LOC_Os03g21759, LOC_Os07g16240,
LOC_Os08g05570, LOC_Os08g02990, LOC_Os02g05199, LOC_Os07g01200, LOC_Os01g60080, LOC_Os03g27360, LOC_Os04g33880, LOC_Os09g02400, LOC_Os04g45200, LOC_Os02g28700, LOC_Os06g41970, LOC_Os03g61240, LOC_Os12g41630, LOC_Os09g23660, LOC_Os03g12815, LOC_Os11g29990, LOC_Os06g08220, LOC_Os08g35730, LOC_Os10g28530, LOC_Os07g41780, LOC_Os10g22270, LOC_Os12g06270, LOC_Os09g26810, LOC_Os12g32800, LOC_Os01g42600,
LOC_Os03g40040, LOC_Os01g51120, LOC_Os11g07190, LOC_Os09g29850, LOC_Os02g33270, LOC_Os01g14390, LOC_Os08g37610, LOC_Os03g33090, LOC_Os03g37394, LOC_Os01g34614, LOC_Os05g31760, LOC_Os08g40030, LOC_Os01g57360, LOC_Os09g20430, LOC_Os12g14374, LOC_Os10g35710, LOC_Os11g11090, LOC_Os09g16920, LOC_Os12g10840, LOC_Os01g73310, LOC_Os04g33380, LOC_Os01g34410, LOC_Os06g14730, LOC_Os05g15600, LOC_Os06g47640,
LOC_Os09g12420, LOC_Os02g53000, LOC_Os03g33930, LOC_Os02g08220, LOC_Os01g63620, LOC_Os05g27120, LOC_Os04g24900, LOC_Os05g39090, LOC_Os07g29180, LOC_Os06g47470, LOC_Os10g21160, LOC_Os01g12010, LOC_Os08g12830, LOC_Os09g38310, LOC_Os03g45710, LOC_Os07g27570, LOC_Os01g48339, LOC_Os10g02330, LOC_Os06g35360, LOC_Os02g38520, LOC_Os10g41440, LOC_Os11g39630, LOC_Os01g05510, LOC_Os01g64262, LOC_Os08g13310,
LOC_Os01g12530, LOC_Os09g38660, LOC_Os07g41110, LOC_Os07g22710, LOC_Os01g54100, LOC_Os01g70890, LOC_Os11g32410, LOC_Os01g18810, LOC_Os10g21430, LOC_Os06g43610, LOC_Os08g43200, LOC_Os02g48340, LOC_Os06g41150, LOC_Os08g23570, LOC_Os06g02330, LOC_Os09g17930, LOC_Os08g35770, LOC_Os08g43760, LOC_Os08g08320, LOC_Os01g13170, LOC_Os04g48980, LOC_Os11g12660, LOC_Os01g68670, LOC_Os12g31700, LOC_Os10g08960,
LOC_Os05g43280, LOC_Os08g07200, LOC_Os02g52580, LOC_Os01g38058, LOC_Os01g28710, LOC_Os06g09990, LOC_Os09g27734, LOC_Os09g13470, LOC_Os08g21660, LOC_Os02g55930, LOC_Os09g29760, LOC_Os04g40750, LOC_Os10g31840, LOC_Os06g36260, LOC_Os11g25540, LOC_Os09g07360, LOC_Os10g12750, LOC_Os03g21640, LOC_Os09g10970, LOC_Os03g04740, LOC_Os08g43040, LOC_Os05g05730, LOC_Os02g26520, LOC_Os11g08480, LOC_Os08g02250,
LOC_Os05g14010, LOC_Os02g45980, LOC_Os09g36710, LOC_Os08g05630, LOC_Os06g44250, LOC_Os04g52760, LOC_Os05g33890, LOC_Os05g49120, LOC_Os07g05060, PHT4;5, LOC_Os07g43322, LOC_Os01g50280, LOC_Os08g04540, LOC_Os01g13210, LOC_Os12g44260, LOC_Os02g12980, LOC_Os05g02400, LOC_Os01g47790, LOC_Os11g24450, LOC_Os09g35920, LOC_Os02g21090, LOC_Os04g59220, LOC_Os12g38570, LOC_Os08g40830, LOC_Os12g16340,
LOC_Os03g60100, LOC_Os02g07790, LOC_Os05g33500, LOC_Os02g39220, LOC_Os03g50570, LOC_Os08g11380, LOC_Os07g48680, LOC_Os01g19820, LOC_Os05g06660, LOC_Os02g57400, LOC_Os12g16450, LOC_Os11g28380, LOC_Os10g29470, LOC_Os01g26980, LOC_Os08g31950, LOC_Os07g05100, LOC_Os02g21260, LOC_Os06g11430, LOC_Os03g60880, LOC_Os05g25650, LOC_Os10g20720, LOC_Os12g11050, LOC_Os06g01934, LOC_Os02g27950, LOC_Os03g55490,
LOC_Os03g26970, LOC_Os06g45280, LOC_Os01g74430, LOC_Os07g09384, LOC_Os02g50560, LOC_Os03g41050, LOC_Os02g21240, LOC_Os10g32070, LOC_Os12g39070, LOC_Os07g44040, LOC_Os03g16410, LOC_Os11g15700, LOC_Os08g23230, LOC_Os09g29640, LOC_Os01g07720, LOC_Os04g07540, LOC_Os07g42410, LOC_Os04g51090, LOC_Os01g39260, LOC_Os12g44340, LOC_Os08g24500, LOC_Os09g11820, LOC_Os01g47635, LOC_Os10g42800, LOC_Os03g63430,
LOC_Os08g23800, LOC_Os05g25075, LOC_Os12g06290, LOC_Os06g39880, LOC_Os08g20420, LOC_Os05g02670, LOC_Os01g19430, LOC_Os06g14960, LOC_Os01g67430, LOC_Os06g42330, LOC_Os06g32720, LOC_Os03g45370, LOC_Os07g09340, LOC_Os11g36530, LOC_Os06g44700, LOC_Os05g40730, LOC_Os04g14350, LOC_Os08g25110, LOC_Os09g33490, LOC_Os10g39820, LOC_Os06g19420, LOC_Os06g03160, LOC_Os03g16750, LOC_Os01g68400, LOC_Os11g37610,
LOC_Os06g08090, LOC_Os12g39860, LOC_Os04g02434, LOC_Os06g05860, LOC_Os01g34950, LOC_Os01g35330, LOC_Os05g11730, LOC_Os03g20890, LOC_Os05g33910, LOC_Os08g05640, LOC_Os02g20950, LOC_Os08g44060, LOC_Os12g19370, LOC_Os09g13390, LOC_Os03g52930, LOC_Os05g50654, LOC_Os09g20270, LOC_Os01g27530, LOC_Os03g17440, LOC_Os09g02860, LOC_Os11g41990, LOC_Os03g42240, LOC_Os12g30555, LOC_Os08g34170, LOC_Os02g26814,
LOC_Os08g16570, LOC_Os02g48910, LOC_Os10g37680, LOC_Os09g02350, LOC_Os09g26144, LOC_Os05g46760, LOC_Os12g38670, LOC_Os03g06340, LOC_Os04g08360, LOC_Os06g29100, LOC_Os02g24354, LOC_Os05g02180, LOC_Os08g11090, LOC_Os05g45330, LOC_Os03g48480, LOC_Os02g26210, LOC_Os02g12550, LOC_Os03g08740, LOC_Os08g26790, LOC_Os11g08470, LOC_Os03g24400, LOC_Os06g17760, LOC_Os03g13960, LOC_Os03g37080, LOC_Os05g14280,
LOC_Os01g03020, LOC_Os08g12600, LOC_Os12g36110, LOC_Os08g34040, LOC_Os08g03610, LOC_Os09g15590, LOC_Os05g02460, LOC_Os12g44090, LOC_Os06g41800, LOC_Os03g51330, LOC_Os08g10560, LOC_Os06g31720, LOC_Os01g68430, LOC_Os03g24339, LOC_Os04g37670, LOC_Os07g40280, LOC_Os01g06120, LOC_Os12g10330, LOC_Os05g36320, LOC_Os12g08800, LOC_Os03g25170, LOC_Os07g47300, LOC_Os10g12548, LOC_Os04g13840, LOC_Os01g25210,
LOC_Os07g46880, LOC_Os03g16090, LOC_Os05g03760, LOC_Os05g14040, LOC_Os01g66310, LOC_Os07g01100, LOC_Os12g17290, LOC_Os11g44360, LOC_Os02g52520, LOC_Os10g33830, LOC_Os04g40850, LOC_Os01g39180, LOC_Os02g44210, LOC_Os05g50120, LOC_Os02g03620, LOC_Os04g29970, LOC_Os07g14660, LOC_Os03g41932, LOC_Os05g23890, LOC_Os10g41030, LOC_Os10g19960, LOC_Os12g42860, LOC_Os11g16470, LOC_Os03g50380, LOC_Os04g43570,
LOC_Os09g38050, LOC_Os07g32790, LOC_Os01g74510, LOC_Os01g41600, LOC_Os01g69070, LOC_Os10g21720, LOC_Os11g05220, LOC_Os08g32090, LOC_Os04g08415, LOC_Os01g21020, LOC_Os10g35810, LOC_Os04g45300, LOC_Os06g01200, LOC_Os06g13680, LOC_Os07g48370, LOC_Os11g28360, LOC_Os01g05810, LOC_Os03g24810, LOC_Os11g14160, LOC_Os03g26044, LOC_Os06g10220, LOC_Os06g33370, LOC_Os06g17840, LOC_Os02g33460, LOC_Os07g40390
